Pathway: Methane metabolism - Acinetobacter schindleri
KEGG pathway asj00680
Organism: Acinetobacter schindleri (Prokaryotes > Bacteria > other Gammaproteobacteria > Acinetobacter)
The steps and any description are KEGG's general ones. This genome's genes are matched to them by orthology.
Only part of this genome's gene assignments is listed here.
Class: Metabolism > Energy metabolism

[Serine biosynthesis, glycerate-3P => serine (module M00020, complete in this genome)]
1. 3-Phospho-D-glycerate => 3-Phosphonooxypyruvate. 3-Phospho-D-glycerate + NAD+ <=> 3-Phosphonooxypyruvate + NADH + H+ (R01513, EC 1.1.1.95). Catalysed by D-3-phosphoglycerate dehydrogenase / 2-oxoglutarate reductase: serA (AsACE_CH02558).
2. 3-Phosphonooxypyruvate => O-Phospho-L-serine. O-Phospho-L-serine + 2-Oxoglutarate <=> 3-Phosphonooxypyruvate + L-Glutamate (R04173, EC 2.6.1.52). Catalysed by phosphoserine aminotransferase: serC (AsACE_CH01971).
3. O-Phospho-L-serine => L-Serine. O-Phospho-L-serine + H2O <=> L-Serine + Orthophosphate (R00582, EC 3.1.3.3). Catalysed by phosphoserine phosphatase: serB (AsACE_CH00068); phosphoserine / homoserine phosphotransferase: AsACE_CH00754.

[Further reactions]
- Glycine => L-Serine. 5,10-Methylenetetrahydrofolate + Glycine + H2O <=> Tetrahydrofolate + L-Serine (R00945, EC 2.1.2.1). Catalysed by glycine hydroxymethyltransferase: glyA (AsACE_CH01854).
- 2-Phospho-D-glycerate <=> Phosphoenolpyruvate. 2-Phospho-D-glycerate <=> Phosphoenolpyruvate + H2O (R00658, EC 4.2.1.11). Catalysed by enolase 1/2/3: eno (AsACE_CH01599).
- Phosphoenolpyruvate => Oxaloacetate. Orthophosphate + Oxaloacetate <=> H2O + Phosphoenolpyruvate + CO2 (R00345, EC 4.1.1.31). Catalysed by phosphoenolpyruvate carboxylase: ppc (AsACE_CH02837).
- Oxaloacetate => (S)-Malate. (S)-Malate + NAD+ <=> Oxaloacetate + NADH + H+ (R00342, EC 1.1.1.37). Catalysed by malate dehydrogenase: mdh (AsACE_CH02435).
- Acetate <=> Acetyl phosphate. ATP + Acetate <=> ADP + Acetyl phosphate (R00315, EC 2.7.2.1). Catalysed by acetate kinase: ackA (AsACE_CH00444).
- Acetyl phosphate <=> Acetyl-CoA. Acetyl-CoA + Orthophosphate <=> CoA + Acetyl phosphate (R00230, EC 2.3.1.8). Catalysed by phosphate acetyltransferase: pta (AsACE_CH00443).
- Acetate <=> Acetyl-CoA. ATP + Acetate + CoA <=> AMP + Diphosphate + Acetyl-CoA (R00235, EC 6.2.1.1). Catalysed by acetyl-CoA synthetase: acsA (AsACE_CH00157).
- (2R)-3-Sulfolactate => 3-Sulfopyruvate. (2R)-3-Sulfolactate + NAD+ <=> 3-Sulfopyruvate + NADH + H+ (R07136, EC 1.1.1.37). Catalysed by malate dehydrogenase: mdh.
- D-Fructose 1,6-bisphosphate => D-Fructose 6-phosphate. D-Fructose 1,6-bisphosphate + H2O <=> D-Fructose 6-phosphate + Orthophosphate (R00762, EC 3.1.3.11). Catalysed by fructose-1,6-bisphosphatase I: fbp (AsACE_CH01950).
- L-Serine => 5,10-Methylenetetrahydromethanopterin. L-Serine + 5,6,7,8-Tetrahydromethanopterin <=> 5,10-Methylenetetrahydromethanopterin + Glycine + H2O (R09099, EC 2.1.2.1). Catalysed by glycine hydroxymethyltransferase: glyA.
- 2-Phospho-D-glycerate <=> 3-Phospho-D-glycerate (R01518, EC 5.4.2.12). Catalysed by 2,3-bisphosphoglycerate-independent phosphoglycerate mutase: gpmI (AsACE_CH02678).
- Pyruvate => Phosphoenolpyruvate. ATP + Pyruvate + H2O <=> AMP + Phosphoenolpyruvate + Orthophosphate (R00199, EC 2.7.9.2). Catalysed by pyruvate, water dikinase: ppsA (AsACE_CH01649).
- S-(Hydroxymethyl)glutathione => S-Formylglutathione. S-(Hydroxymethyl)glutathione + NAD+ <=> S-Formylglutathione + NADH + H+ (R06983, EC 1.1.1.284). Catalysed by S-(hydroxymethyl)glutathione dehydrogenase / alcohol dehydrogenase: frmA-1 (AsACE_CH01515), frmA-2 (AsACE_p100121).
- S-Formylglutathione => Formate. S-Formylglutathione + H2O <=> Formate + Glutathione (R00527, EC 3.1.2.12). Catalysed by S-formylglutathione hydrolase: AsACE_CH00622.

[Modules complete in this genome]
- Serine biosynthesis, glycerate-3P => serine (M00020)
